Organism: Neurospora crassa OR74A. Proteins placed by automatic annotation (unreviewed entries).

Sub-pathway: sulfite from sulfate
Step 2 of 3: adenylyl-sulfate kinase (EC 2.7.1.25). Genes: NCU09896 (Q7S203)
  adenosine 5'-phosphosulfate + ATP = 3'-phosphoadenylyl sulfate + ADP + H(+) [RHEA:24152]

Pathway: hydrogen sulfide biosynthesis (sulfur metabolism) in Neurospora crassa OR74A.
